EMBL GEMs Shewanella benthica KT99: Arginine and proline metabolism
Organism: Shewanella benthica KT99
31 reactions and 32 genes.
The model file names no subsystems; reactions are grouped by the subsystem or pathway that their identifiers have in BiGG, VMH, KEGG or MetaCyc, so a group may be only a fragment of its pathway.

1. Acetylornithine deacetylase (ACODA), EC 3.5.1.16
   N2-Acetyl-L-ornithine + H2O -> Acetate + Ornithine  (cytosol)
   Genes: WP_005501505.1

2. Ornithine carbamoyltransferase (OCBT), EC 2.1.3.3
   Carbamoyl phosphate + Ornithine <-> L-Citrulline + H+ + Phosphate  (cytosol)
   Genes: WP_005497893.1 or WP_005501511.1

3. Argininosuccinate synthase (ARGSS), EC 6.3.4.5
   L-Aspartate + ATP + L-Citrulline -> AMP + N(omega)-(L-Arginino)succinate + H+ + Diphosphate  (cytosol)
   Genes: WP_005501512.1 or WP_005501514.1

4. Argininosuccinate lyase (ARGSL), EC 4.3.2.1
   N(omega)-(L-Arginino)succinate <-> L-Arginine + Fumarate  (cytosol)
   Genes: WP_005501514.1

5. Arginine decarboxylase (ARGDC), EC 4.1.1.19
   L-Arginine + H+ -> Agmatine + CO2  (cytosol)
   Genes: WP_005501425.1

6. Agmatinase (AGMT), EC 3.5.3.11
   Agmatine + H2O -> Putrescine + Urea  (cytosol)
   Genes: WP_005502358.1

7. Spermidine synthase (SPMS), EC 2.5.1.16
   S-Adenosylmethioninamine + Putrescine -> 5-Methylthioadenosine + H+ + Spermidine  (cytosol)
   Genes: WP_005500161.1 or WP_040572230.1

8. Methylthioadenosine nucleosidase (MTAN), EC 3.2.2.9
   5-Methylthioadenosine + H2O -> 5-Methylthio-D-ribose + Adenine  (cytosol)
   Genes: WP_005502132.1

9. Arginine succinyltransferase (AST), EC 2.3.1.109
   L-Arginine + Succinyl-CoA -> CoA + H+ + N2-Succinyl-L-arginine  (cytosol)
   Genes: WP_005497378.1

10. Succinylarginine dihydrolase (SADH), EC 3.5.3.23
   2 H+ + 2 H2O + N2-Succinyl-L-arginine -> CO2 + 2 Ammonium + N2-Succinyl-L-ornithine  (cytosol)
   Genes: WP_005497376.1 or WP_005501164.1

11. Succinylornithine transaminase (SOTA), EC 2.6.1.81
   2-Oxoglutarate + N2-Succinyl-L-ornithine -> L-Glutamate + N2-Succinyl-L-glutamate 5-semialdehyde  (cytosol)
   Genes: WP_005497376.1

12. N-acetylglutamate synthase (ACGS), EC 2.3.1.1
   Acetyl-CoA + L-Glutamate -> N-Acetyl-L-glutamate + CoA + H+  (cytosol)
   Genes: WP_005501827.1

13. Acetylglutamate kinase (ACGK), EC 2.7.2.8
   N-Acetyl-L-glutamate + ATP -> N-Acetyl-L-glutamyl 5-phosphate + ADP  (cytosol)
   Genes: WP_005501509.1

14. N-acetyl-g-glutamyl-phosphate reductase (AGPR), EC 1.2.1.38
   N-Acetyl-L-glutamate 5-semialdehyde + NADP+ + Phosphate <-> N-Acetyl-L-glutamyl 5-phosphate + H+ + NADPH  (cytosol)
   Genes: WP_005501507.1

15. Acetylornithine transaminase (ACOTA), EC 2.6.1.11
   N2-Acetyl-L-ornithine + 2-Oxoglutarate <-> N-Acetyl-L-glutamate 5-semialdehyde + L-Glutamate  (cytosol)
   Genes: WP_005497376.1

16. N-acetylornithine deacetylase (NACODA)
   N-Acetyl-L-glutamate 5-semialdehyde + H2O -> Acetate + L-Glutamate 5-semialdehyde  (cytosol)
   Genes: WP_005501505.1

17. L-glutamate 5-semialdehyde dehydratase (spontaneous) (G5SADs)
   L-Glutamate 5-semialdehyde -> 1-Pyrroline-5-carboxylate + H+ + H2O  (cytosol)
   Genes: none (spontaneous)

18. 1-pyrroline-5-carboxylate dehydrogenase (P5CD), EC 1.5.1.12
   1-Pyrroline-5-carboxylate + 2 H2O + NAD+ -> L-Glutamate + H+ + NADH  (cytosol)
   Genes: WP_040571907.1

19. Glutamate 5-kinase (GLU5K), EC 2.7.2.11
   ATP + L-Glutamate -> ADP + L-Glutamate 5-phosphate  (cytosol)
   Genes: WP_005499971.1

20. Glutamate-5-semialdehyde dehydrogenase (G5SD), EC 1.2.1.41
   L-Glutamate 5-phosphate + H+ + NADPH -> L-Glutamate 5-semialdehyde + NADP+ + Phosphate  (cytosol)
   Genes: WP_040571886.1

21. Pyrroline-5-carboxylate reductase (P5CR), EC 1.5.1.2
   1-Pyrroline-5-carboxylate + 2 H+ + NADPH -> NADP+ + L-Proline  (cytosol)
   Genes: WP_005497518.1

22. Proline dehydrogenase (PROD2), EC 1.5.99.8
   FAD + L-Proline -> 1-Pyrroline-5-carboxylate + FADH2 + H+  (cytosol)
   Genes: WP_040571907.1

23. Succinylglutamic semialdehyde dehydrogenase (SGSAD), EC 1.2.1.71
   H2O + NAD+ + N2-Succinyl-L-glutamate 5-semialdehyde -> 2 H+ + NADH + N2-Succinyl-L-glutamate  (cytosol)
   Genes: WP_005497379.1

24. Succinylglutamate desuccinylase (SGDS), EC 3.5.1.96
   H2O + N2-Succinyl-L-glutamate -> L-Glutamate + Succinate  (cytosol)
   Genes: WP_005503416.1

25. Ornithine cyclodeaminase (ORNCD), EC 4.3.1.12
   Ornithine -> Ammonium + L-Proline  (cytosol)
   Genes: WP_005498800.1

26. Adenosylmethionine decarboxylase (ADMDC), EC 4.1.1.50
   S-Adenosyl-L-methionine + H+ -> S-Adenosylmethioninamine + CO2  (cytosol)
   Genes: WP_086017607.1

27. Aminopeptidase (pro-gly) (AMPTASEPG)
   H2O + L-Prolinylglycine -> Glycine + L-Proline  (cytosol)
   Genes: WP_005498702.1 or WP_005499966.1 or WP_005500198.1 or WP_005501489.1

28. Arginine decarboxylase (ARGDCpp), EC 4.1.1.19
   L-Arginine + H+ -> Agmatine + CO2  (periplasm)
   Genes: WP_005501425.1

29. Carbamoyl-phosphate synthase (glutamine-hydrolysing) (CBPS), EC 6.3.5.5
   2 ATP + L-Glutamine + H2O + Bicarbonate -> 2 ADP + Carbamoyl phosphate + L-Glutamate + 2 H+ + Phosphate  (cytosol)
   Genes: WP_005499989.1 or WP_086017594.1 or (WP_005499989.1 and WP_086017594.1)

30. Succinate-semialdehyde dehydrogenase (NAD) (SSALx), EC 1.2.1.24
   H2O + NAD+ + Succinic semialdehyde -> 2 H+ + NADH + Succinate  (cytosol)
   Genes: WP_005496989.1

31. Succinate-semialdehyde dehydrogenase (NADP) (SSALy), EC 1.2.1.79
   H2O + NADP+ + Succinic semialdehyde -> 2 H+ + NADPH + Succinate  (cytosol)
   Genes: WP_005496989.1 or WP_040572106.1

Genes: WP_005501509.1, WP_005501827.1, WP_005501505.1, WP_005497376.1, WP_086017607.1, WP_005502358.1, WP_005501507.1, WP_005498702.1, WP_005499966.1, WP_005500198.1, WP_005501489.1, WP_005501425.1, WP_005501514.1, WP_005501512.1, WP_005497378.1, WP_005499989.1, WP_086017594.1, WP_040571886.1, WP_005499971.1, WP_005502132.1, WP_005497893.1, WP_005501511.1, WP_005498800.1, WP_040571907.1, WP_005497518.1, WP_005501164.1, WP_005503416.1, WP_005497379.1, WP_005500161.1, WP_040572230.1, WP_005496989.1, WP_040572106.1